Urea degradation in Pseudomonas leptonychotis

Class: Nitrogen metabolism. Proteins placed by automatic annotation (unreviewed entries).

Sub-pathway: CO(2) and NH(3) from urea (urease route)
Step 1 of 1: urease (EC 3.5.1.5). Genes: ureA (D8779_04370, A0A4T1ZZA0), ureC (D8779_04390, A0A4T2A1K9), ureB (D8779_04385, A0A4T2A2I0)
  urea + 2 H2O + H(+) = hydrogencarbonate + 2 NH4(+) [RHEA:20557]
